EMBL GEMs Kordia algicida OT 1: Methylglyoxal Metabolism
Organism: Kordia algicida OT 1
3 reactions and 2 genes.
The model file names no subsystems; reactions are grouped by the subsystem or pathway that their identifiers have in BiGG, VMH, KEGG or MetaCyc, so a group may be only a fragment of its pathway.

1. Hydroxyacylglutathione hydrolase, EC 3.1.2.6
   H2O + (R)-S-Lactoylglutathione => Reduced glutathione + H+ + D-Lactate  (cytosol)
   Genes: WP_007096595.1

2. Methylglyoxal synthase, EC 4.2.3.3
   Dihydroxyacetone phosphate => Methylglyoxal + Phosphate  (cytosol)
   Genes: none (spontaneous)

3. Aldose reductase (methylglyoxal), EC 1.1.1.-
   H+ + Methylglyoxal + NADPH => Acetol + NADP+  (cytosol)
   Genes: WP_007095753.1

Genes: WP_007095753.1, WP_007096595.1